Epigenetic regulation of gene expression

Organism: Gallus gallus
Source: Reactome R-GGA-212165; GO: epigenetic regulation of gene expression (GO:0040029)

Inferred computationally, by protein orthology, from the curated human pathway; names of forms and residue numbers follow that pathway's proteins.

Parent pathway: Gene expression (Transcription)
Child pathways:
- PRC2 methylates histones and DNA
- Oxidative demethylation of DNA
- Regulation of endogenous retroelements
- Negative epigenetic regulation of rRNA expression
- Epigenetic regulation by WDR5-containing histone modifying complexes
- Positive epigenetic regulation of rRNA expression

Evidence (PubMed): 29385767, 12610534, 35307201

Participating genes (sub-pathways included) (128): 5-MCDG, A0A8V0WZT7, A0A8V0X0F5, A0A8V0X3C2, A0A8V0X4E8, A0A8V0X7W3, A0A8V0X880, A0A8V0X8N2, A0A8V0X9L6, A0A8V0YLZ9, ABL1, AEBP2, AKAP8L, ASH2L, ATF7IP, BAZ1B, CBX5, CDK5, CDK8, CREBBP, DDX21, DNMT1, DNMT3A, DNMT3B, EED, EP300, ERCC6, EZH1, EZH2, FAM208A, GPS2, H2A-IX, H2AC32, H2AX, H2B-I, H2B-V, H2B-VII, H2B-VIII, H2BK1, H3-I, H3-IX, H4-I, HCFC2, HDAC3, HIST1H2B5L, JARID2, KAT2A, KAT2B, KMT2A, KMT2C, KMT2D, LOC100857850, LOC101747670, LOC107050768, LOC112531026, LOC112531075, LOC121107767, LOC121107768, LOC121107783, LOC121108662, LOC121108667, LOC121112239, LOC769660, MBD2, MED1, MED10, MED12, MED13, MED14, MED16, MED17, MED23, MED24, MED27, MED30, MED31, MED4, MED7, MORC1, MPHOSPH8, MTF2, MYBBP1A, MYO1C, NCOA2, NCOA3, NCOR1, NCOR2, PHF19, POLR1A, POLR1B, POLR1C, POLR1E, POLR2E, POLR2F, POLR2H, POLR2L, PPARG, PPARGC1A, PPARGC1B, PPHLN1, RB1, RBBP4, RCJMB04_16h6, RCJMB04_27h20, RCJMB04_4i19, RXRA, SETD1A, SETDB1, SF3B1, SIRT1, SMARCA5, SUZ12, TAF1B, TAF1C, TAF1D, TASP1, TBL1XR1, TBLX1, TBP, TRIM28, TWISTNB, WDR5B, WTIP, ZKSCAN7, ZNF7L, ZNFY1, ZNFY2, ZNFY4